Target: TRBV14
Organism: Homo sapiens
Evidence: text mining, prediction, high-throughput screens or automatic expansion of pathway diagrams; not curated as such by hand
Identifier: A0A5B0
Protein name: T cell receptor beta variable 14

Text-mined or predicted regulation:
- Transcription factors without a cited paper, each regulates transcription of TRBV14: CTCF [PAZAR, DoRothEA confidence D]